Organism: Streptomyces ferrugineus. Proteins placed by automatic annotation (unreviewed entries).

Sub-pathway: D-fructose 6-phosphate from N-acetylneuraminate
Step 5 of 5: glucosamine-6-phosphate deaminase (EC 3.5.99.6). Genes: nagB (IM697_37420, A0A7M2SJM9)
  alpha-D-glucosamine 6-phosphate + H2O = beta-D-fructose 6-phosphate + NH4(+) [RHEA:12172]

Pathway: N-acetylneuraminate degradation (amino-sugar metabolism) in Streptomyces ferrugineus.
